Organism: Fervidobacterium ngatamarikiense. Proteins placed by automatic annotation (unreviewed entries).

Member: glucose-6-phosphate isomerase (EC 5.3.1.9). Genes: pgi (JM64_00655, A0A172T121)
  alpha-D-glucose 6-phosphate = beta-D-fructose 6-phosphate [RHEA:11816]
Member: triose-phosphate isomerase (EC 5.3.1.1). Genes: tpiA (JM64_05205, A0A172T3A5)
  D-glyceraldehyde 3-phosphate = dihydroxyacetone phosphate [RHEA:18585]
Member: phosphoenolpyruvate carboxykinase (ATP) (EC 4.1.1.49). Genes: JM64_06255 (A0A172T3K3)
  oxaloacetate + ATP = phosphoenolpyruvate + ADP + CO2 [RHEA:18617]

Pathway: gluconeogenesis (carbohydrate biosynthesis) in Fervidobacterium ngatamarikiense.
